UDP-alpha-D-xylose biosynthesis in Candidatus Magnetobacterium bavaricum

Class: Nucleotide-sugar biosynthesis. Proteins placed by automatic annotation (unreviewed entries).

Other members. Genes: MBAV_005232 (A0A0F3GKY0)
